One subsystem of EMBL GEMs Streptomyces zinciresistens K42, a genome-scale metabolic model of Streptomyces zinciresistens K42: 83 reactions and 2 genes.
The model file names no subsystems; reactions are grouped by the subsystem or pathway that their identifiers have in BiGG, VMH, KEGG or MetaCyc, so a group may be only a fragment of its pathway.

1. 3 hydroxyphenylacetic acid transport via diffusion extracellular to periplasm
   3 Hydroxyphenylacetic acid [extracellular space] <=> 3 Hydroxyphenylacetic acid [periplasm]
   Genes: WP_007496434.1

2. N-acetylmuramate transport via diffusion (extracellular to periplasm)
   N-Acetylmuramate [extracellular space] => N-Acetylmuramate [periplasm]

3. Acetate transport via diffusion (extracellular to periplasm)
   Acetate [extracellular space] <=> Acetate [periplasm]
   Genes: WP_007500460.1

4. Adenine transport via diffusion (extracellular to periplasm)
   Adenine [extracellular space] <=> Adenine [periplasm]

5. AMP transport via diffusion (extracellular to periplasm)
   AMP [extracellular space] <=> AMP [periplasm]

6. GlcNAc-anhMurNAc transport via diffusion (extracellular to periplasm)
   N-Acetyl-D-glucosamine(anhydrous)N-Acetylmuramic acid [extracellular space] <=> N-Acetyl-D-glucosamine(anhydrous)N-Acetylmuramic acid [periplasm]

7. Arsenite transport via diffusion (extracellular to periplasm)
   Arsenite [extracellular space] <=> Arsenite [periplasm]

8. Butyrate transport via diffusion (extracellular to periplasm)
   Butyrate (n-C4:0) [extracellular space] <=> Butyrate (n-C4:0) [periplasm]
   Genes: WP_007500460.1

9. Calcium (Ca+2) transport via diffusion (extracellular to periplasm), EC 3.6.3.8
   Calcium [extracellular space] <=> Calcium [periplasm]
   Genes: WP_007500460.1

10. Cadmium (Cd+2) transport via diffusion (extracellular to periplasm)
   Cadmium [extracellular space] <=> Cadmium [periplasm]
   Genes: WP_007500460.1

11. Citrate transport via diffusion (extracellular to periplasm)
   Citrate [extracellular space] <=> Citrate [periplasm]

12. Cellobiose transport transport via diffusion extracellular to periplasm
   Cellobiose [extracellular space] <=> Cellobiose [periplasm]
   Genes: WP_007496434.1

13. Cellobiose transport via permease
   Cellobiose [periplasm] => Cellobiose [cytosol]

14. Chloride (Cl-1) transport via diffusion (extracellular to periplasm)
   Chloride [extracellular space] <=> Chloride [periplasm]
   Genes: WP_007500460.1

15. CMP transport via diffusion (extracellular to periplasm)
   CMP [extracellular space] <=> CMP [periplasm]

16. CO2 transport via diffusion (extracellular to periplasm)
   CO2 [extracellular space] <=> CO2 [periplasm]
   Genes: WP_007500460.1

17. Cobalt (Co+2) transport via diffusion (extracellular to periplasm)
   Co2+ [extracellular space] <=> Co2+ [periplasm]
   Genes: WP_007500460.1

18. L-carnitine transport via diffusion (extracellular to periplasm)
   L-Carnitine [extracellular space] <=> L-Carnitine [periplasm]

19. Copper (Cu+2) transport via diffusion (extracellular to periplasm)
   Cu2+ [extracellular space] <=> Cu2+ [periplasm]
   Genes: WP_007500460.1

20. Copper (Cu+1) transport via diffusion (extracellular to periplasm)
   Cu+ [extracellular space] <=> Cu+ [periplasm]
   Genes: WP_007500460.1

21. DAMP transport via diffusion (extracellular to periplasm)
   DAMP [extracellular space] <=> DAMP [periplasm]

22. D-arabinose transport via diffusion (extracellular to periplasm)
   D Arabinose [extracellular space] <=> D Arabinose [periplasm]
   Genes: WP_007496434.1

23. Decanoate transport via diffusion (extracellular to periplasm)
   Decanoate (n-C10:0) [extracellular space] <=> Decanoate (n-C10:0) [periplasm]

24. DCMP transport via diffusion (extracellular to periplasm)
   DCMP [extracellular space] <=> DCMP [periplasm]

25. DGMP transport via diffusion (extracellular to periplasm)
   DGMP [extracellular space] <=> DGMP [periplasm]

26. Deoxyguanosine transport via diffusion (extracellular to periplasm)
   Deoxyguanosine [extracellular space] <=> Deoxyguanosine [periplasm]

27. D-lactate transport via diffusion (extracellular to periplasm)
   D-Lactate [extracellular space] <=> D-Lactate [periplasm]

28. DTMP transport via diffusion (extracellular to periplasm)
   DTMP [extracellular space] <=> DTMP [periplasm]

29. Ethanol transport via diffusion (extracellular to periplasm)
   Ethanol [extracellular space] <=> Ethanol [periplasm]
   Genes: WP_007500460.1

30. Iron (II) transport via diffusion (extracellular to periplasm)
   Fe2+ [extracellular space] <=> Fe2+ [periplasm]
   Genes: WP_007500460.1

31. Iron (III) transport via diffusion (extracellular to periplasm)
   Fe3+ [extracellular space] <=> Fe3+ [periplasm]
   Genes: WP_007500460.1

32. Formate transport via diffusion (extracellular to periplasm)
   Formate [extracellular space] <=> Formate [periplasm]
   Genes: WP_007500460.1

33. Glycero-3-phosphocholine transport via diffusion (extracellular to periplasm)
   Sn-Glycero-3-phosphocholine [extracellular space] <=> Sn-Glycero-3-phosphocholine [periplasm]

34. Glycero-3-phosphoethanolamine transport via diffusion (extracellular to periplasm)
   Sn-Glycero-3-phosphoethanolamine [extracellular space] <=> Sn-Glycero-3-phosphoethanolamine [periplasm]

35. D-galactose transport via diffusion (extracellular to periplasm)
   D-Galactose [extracellular space] <=> D-Galactose [periplasm]

36. D-glucuronat transport via diffusion (extracellular to periplasm)
   D-Glucuronate [extracellular space] <=> D-Glucuronate [periplasm]
   Genes: WP_007500460.1

37. Glycine betaine transport via diffusion (extracellular to periplasm)
   Glycine betaine [extracellular space] <=> Glycine betaine [periplasm]

38. D-glycerate transport via diffusion (extracellular to periplasm)
   (R)-Glycerate [extracellular space] <=> (R)-Glycerate [periplasm]

39. Glycerol transport via diffusion (extracellular to periplasm)
   Glycerol [extracellular space] <=> Glycerol [periplasm]
   Genes: WP_007500460.1

40. GMP transport via diffusion (extracellular to periplasm)
   GMP [extracellular space] <=> GMP [periplasm]

41. Glutathione transport via diffusion (extracellular to periplasm)
   Reduced glutathione [extracellular space] <=> Reduced glutathione [periplasm]

42. H2O transport via diffusion (extracellular to periplasm)
   H2O [extracellular space] <=> H2O [periplasm]
   Genes: WP_007500460.1 (can also be spontaneous)

43. Hydrogen transport via diffusion (extracellular to periplasm)
   H2 [extracellular space] <=> H2 [periplasm]
   Genes: WP_007500460.1

44. Mercury (Hg+2) transport via diffusion (extracellular to periplasm)
   Hg2+ [extracellular space] <=> Hg2+ [periplasm]

45. L-histidine transport via diffusion (extracellular to periplasm)
   L-Histidine [extracellular space] <=> L-Histidine [periplasm]

46. Proton transport via diffusion (extracellular to periplasm)
   H+ [extracellular space] <=> H+ [periplasm]
   Genes: WP_007500460.1

47. Hypoxanthine transport via diffusion (extracellular to periplasm)
   Hypoxanthine [extracellular space] <=> Hypoxanthine [periplasm]
   Genes: WP_007500460.1

48. Citrate transport via diffusion extracellular to periplasm
   Isocitrate [extracellular space] <=> Isocitrate [periplasm]

49. L-isoleucine transport via diffusion (extracellular to periplasm)
   L-Isoleucine [extracellular space] <=> L-Isoleucine [periplasm]
   Genes: WP_007500460.1

50. IMP transport via diffusion (extracellular to periplasm)
   IMP [extracellular space] <=> IMP [periplasm]

51. Inositol transport via diffusion (extracellular to periplasm)
   Myo-Inositol [extracellular space] <=> Myo-Inositol [periplasm]

52. Potassium transport via diffusion (extracellular to periplasm)
   Potassium [extracellular space] <=> Potassium [periplasm]
   Genes: WP_007500460.1

53. L-leucine transport via diffusion (extracellular to periplasm)
   L-Leucine [extracellular space] <=> L-Leucine [periplasm]
   Genes: WP_007500460.1

54. L-lactate transport via diffusion (extracellular to periplasm)
   L-Lactate [extracellular space] <=> L-Lactate [periplasm]

55. L-lysine transport via diffusion (extracellular to periplasm)
   L-Lysine [extracellular space] <=> L-Lysine [periplasm]
   Genes: WP_007500460.1

56. Methanol transport via diffusion (extracellular to periplasm)
   Methanol [extracellular space] <=> Methanol [periplasm]
   Genes: WP_007500460.1

57. Magnesium (Mg+2) transport via diffusion (extracellular to periplasm)
   Magnesium [extracellular space] <=> Magnesium [periplasm]
   Genes: WP_007500460.1

58. Manganese (Mn+2) transport via diffusion (extracellular to periplasm)
   Mn2+ [extracellular space] <=> Mn2+ [periplasm]
   Genes: WP_007500460.1

59. Methanesulfonate transport via diffusion (extracellular to periplasm)
   Methanesulfonate [extracellular space] <=> Methanesulfonate [periplasm]
   Genes: WP_007500460.1

60. Sodium transport via diffusion (extracellular to periplasm)
   Sodium [extracellular space] <=> Sodium [periplasm]
   Genes: WP_007500460.1

61. Ammonia transport via diffusion (extracellular to periplasm)
   Ammonium [extracellular space] <=> Ammonium [periplasm]
   Genes: WP_007500460.1 (can also be spontaneous)

62. Nickel transport via diffusion (extracellular to periplasm)
   Nickel [extracellular space] <=> Nickel [periplasm]
   Genes: WP_007500460.1

63. Nitrite transport via diffusion (extracellular to periplasm)
   Nitrite [extracellular space] <=> Nitrite [periplasm]
   Genes: WP_007500460.1

64. Nitrate transport via diffusion (extracellular to periplasm)
   Nitrate [extracellular space] <=> Nitrate [periplasm]
   Genes: WP_007500460.1

65. Octanoate transport via diffusion (extracellular to periplasm)
   Octanoate (n-C8:0) [extracellular space] <=> Octanoate (n-C8:0) [periplasm]

66. Phosphate transport via diffusion (extracellular to periplasm)
   Phosphate [extracellular space] <=> Phosphate [periplasm]
   Genes: WP_007500460.1

67. Propionate transport via diffusion
   Propionate (n-C3:0) [extracellular space] <=> Propionate (n-C3:0) [periplasm]
   Genes: WP_007500460.1

68. Putrescine transport via diffusion (extracellular to periplasm)
   Putrescine [extracellular space] <=> Putrescine [periplasm]

69. Pyruvate transport via diffusion (extracellular to periplasm)
   Pyruvate [extracellular space] <=> Pyruvate [periplasm]
   Genes: WP_007500460.1

70. Raffinose transport transport via diffusion extracellular to periplasm
   Raffinose [extracellular space] <=> Raffinose [periplasm]
   Genes: WP_007496434.1

71. Ribose transport via diffusion (extracellular to periplasm)
   D-Ribose [extracellular space] <=> D-Ribose [periplasm]

72. Salicin transport transport via diffusion extracellular to periplasm
   Salicin [extracellular space] <=> Salicin [periplasm]
   Genes: WP_007496434.1

73. Shikimate transport via diffusion (extracellular to periplasm)
   Shikimate [extracellular space] <=> Shikimate [periplasm]

74. Sulfate transport via diffusion (extracellular to periplasm)
   Sulfate [extracellular space] <=> Sulfate [periplasm]
   Genes: WP_007500460.1

75. D-tartrate transport via diffusion (extracellular to periplasm)
   D-tartrate [extracellular space] <=> D-tartrate [periplasm]

76. Taurine transport via diffusion (extracellular to periplasm)
   Taurine [extracellular space] <=> Taurine [periplasm]
   Genes: WP_007500460.1

77. Trehalose transport via diffusion (extracellular to periplasm)
   Trehalose [extracellular space] <=> Trehalose [periplasm]

78. UMP transport via diffusion (extracellular to periplasm)
   UMP [extracellular space] <=> UMP [periplasm]

79. Uracil transport via diffusion (extracellular to periplasm)
   Uracil [extracellular space] <=> Uracil [periplasm]

80. L-valine transport via diffusion (extracellular to periplasm)
   L-Valine [extracellular space] <=> L-Valine [periplasm]
   Genes: WP_007500460.1

81. XMP transport via diffusion (extracellular to periplasm)
   Xanthosine 5'-phosphate [extracellular space] <=> Xanthosine 5'-phosphate [periplasm]

82. Xanthosine transport via diffusion (extracellular to periplasm)
   Xanthosine [extracellular space] <=> Xanthosine [periplasm]

83. Zinc (Zn+2) transport via diffusion (extracellular to periplasm)
   Zinc [extracellular space] <=> Zinc [periplasm]
   Genes: WP_007500460.1

Genes: WP_007496434.1, WP_007500460.1

Subsystem: Transport, Outer Membrane Porin